# Glycine, serine and threonine metabolism - Klebsiella planticola
KEGG pathway rpln00260
Organism: Klebsiella planticola (Prokaryotes > Bacteria > Enterobacteria > Klebsiella)
Derived from the reference map by orthology, which does not show that the pathway is active here.
Class: Metabolism > Amino acid metabolism

Serine is derived from 3-phospho-D-glycerate, an intermediate of glycolysis, and glycine is derived from serine. Threonine is an essential amino acid, which animals cannot synthesize. In bacteria and plants, threonine is derived from aspartate.

## Threonine biosynthesis, aspartate => homoserine => threonine (module M00018, complete in this genome)
Step 1: L-Aspartate => 4-Phospho-L-aspartate. ATP + L-Aspartate <=> ADP + 4-Phospho-L-aspartate (R00480, EC 2.7.2.4). Catalysed by aspartate kinase: B1209_25470; bifunctional aspartokinase / homoserine dehydrogenase 1: B1209_23170; bifunctional aspartokinase / homoserine dehydrogenase 2: metL (B1209_26350).
Step 2: 4-Phospho-L-aspartate => L-Aspartate 4-semialdehyde. L-Aspartate 4-semialdehyde + Orthophosphate + NADP+ <=> 4-Phospho-L-aspartate + NADPH + H+ (R02291, EC 1.2.1.11). Catalysed by aspartate-semialdehyde dehydrogenase: B1209_01665.
Step 3: L-Aspartate 4-semialdehyde <=> L-Homoserine. L-Homoserine + NAD+ <=> L-Aspartate 4-semialdehyde + NADH + H+ (R01773, EC 1.1.1.3). Catalysed by bifunctional aspartokinase / homoserine dehydrogenase 1: B1209_23170; bifunctional aspartokinase / homoserine dehydrogenase 2: metL. Alternatively: L-Homoserine + NADP+ <=> L-Aspartate 4-semialdehyde + NADPH + H+ (R01775, EC 1.1.1.3). Catalysed by bifunctional aspartokinase / homoserine dehydrogenase 1: B1209_23170; bifunctional aspartokinase / homoserine dehydrogenase 2: metL.
Step 4: L-Homoserine => O-Phospho-L-homoserine. ATP + L-Homoserine <=> ADP + O-Phospho-L-homoserine (R01771, EC 2.7.1.39). Catalysed by homoserine kinase: B1209_23165.
Step 5: O-Phospho-L-homoserine => L-Threonine. O-Phospho-L-homoserine + H2O <=> L-Threonine + Orthophosphate (R01466, EC 4.2.3.1). Catalysed by threonine synthase: B1209_23160.

## Serine biosynthesis, glycerate-3P => serine (module M00020, complete in this genome)
Step 1: 3-Phospho-D-glycerate <=> 3-Phosphonooxypyruvate. 3-Phospho-D-glycerate + NAD+ <=> 3-Phosphonooxypyruvate + NADH + H+ (R01513, EC 1.1.1.95). Catalysed by D-3-phosphoglycerate dehydrogenase / 2-oxoglutarate reductase: B1209_04015, B1209_19220, B1209_19600.
Step 2: 3-Phosphonooxypyruvate <=> O-Phospho-L-serine. O-Phospho-L-serine + 2-Oxoglutarate <=> 3-Phosphonooxypyruvate + L-Glutamate (R04173, EC 2.6.1.52). Catalysed by phosphoserine aminotransferase: B1209_18025.
Step 3: O-Phospho-L-serine => L-Serine. O-Phospho-L-serine + H2O <=> L-Serine + Orthophosphate (R00582, EC 3.1.3.3). Catalysed by phosphoserine phosphatase: B1209_23245.

## Betaine biosynthesis, choline => betaine (module M00555, complete in this genome)
Step 1: Choline => Betaine aldehyde. Choline + Acceptor <=> Betaine aldehyde + Reduced acceptor (R01025, EC 1.1.99.1). Catalysed by choline dehydrogenase: B1209_19850.
Step 2: Betaine aldehyde => Betaine. Betaine aldehyde + NAD+ + H2O <=> Betaine + NADH + 2 H+ (R02565, EC 1.2.1.8). Catalysed by betaine-aldehyde dehydrogenase: B1209_19845. Alternatively: Betaine aldehyde + NADP+ + H2O <=> Betaine + NADPH + 2 H+ (R02566, EC 1.2.1.8). Catalysed by betaine-aldehyde dehydrogenase: B1209_19845.

## Glycine cleavage system (module M00621, complete in this genome)
Step 1: Glycine + Lipoylprotein <=> [Protein]-S8-aminomethyldihydrolipoyllysine + CO2 (R03425, EC 1.4.4.2). Catalysed by glycine cleavage system P protein (glycine dehydrogenase): B1209_04075.
Step 2: [Protein]-S8-aminomethyldihydrolipoyllysine + Tetrahydrofolate <=> Dihydrolipoylprotein + 5,10-Methylenetetrahydrofolate + Ammonia (R04125, EC 2.1.2.10). Catalysed by glycine cleavage system T protein (aminomethyltransferase): B1209_04065.
Step 3: Dihydrolipoylprotein => Lipoylprotein. Dihydrolipoylprotein + NAD+ <=> Lipoylprotein + NADH + H+ (R03815, EC 1.8.1.4). Catalysed by dihydrolipoyl dehydrogenase: B1209_22575.
Step 4: From the substrate of step 2: Glycine + Tetrahydrofolate => Ammonia + 5,10-Methylenetetrahydrofolate. Glycine + Tetrahydrofolate + NAD+ <=> 5,10-Methylenetetrahydrofolate + Ammonia + CO2 + NADH + H+ (R01221, EC 1.4.1.27). Catalysed by glycine cleavage system P protein (glycine dehydrogenase): B1209_04075; dihydrolipoyl dehydrogenase: B1209_22575; glycine cleavage system T protein (aminomethyltransferase): B1209_04065; glycine cleavage system H protein: B1209_04070.

## Cysteine biosynthesis, homocysteine + serine => cysteine (module M00338, complete in this genome)
Step 1: L-Serine + L-Homocysteine => L-Cystathionine. L-Serine + L-Homocysteine <=> L-Cystathionine + H2O (R01290, EC 4.2.1.22). Catalysed by cystathionine beta-synthase: B1209_03575.
Step 2: L-Cystathionine <=> L-Cysteine. L-Cystathionine + H2O <=> L-Cysteine + Ammonia + 2-Oxobutanoate (R01001, EC 4.4.1.1). Catalysed by cystathionine gamma-lyase: B1209_03570.

## Further reactions
  L-Aspartate 4-semialdehyde => L-2,4-Diaminobutanoate. L-Glutamate + L-Aspartate 4-semialdehyde <=> 2-Oxoglutarate + L-2,4-Diaminobutanoate (R06977, EC 2.6.1.76). Catalysed by diaminobutyrate-2-oxoglutarate transaminase: B1209_13535.
  Glycine <=> L-Serine. 5,10-Methylenetetrahydrofolate + Glycine + H2O <=> Tetrahydrofolate + L-Serine (R00945, EC 2.1.2.1). Catalysed by glycine hydroxymethyltransferase: B1209_06190.
  L-Serine => Pyruvate. L-Serine <=> Pyruvate + Ammonia (R00220, EC 4.3.1.17, 4.3.1.19). Catalysed by L-serine dehydratase: B1209_04945, B1209_09585, B1209_09950; threonine dehydratase: B1209_09780, B1209_09925, B1209_26170.
  L-2,4-Diaminobutanoate => 1,3-Diaminopropane. L-2,4-Diaminobutanoate <=> 1,3-Diaminopropane + CO2 (R07650, EC 4.1.1.86). Catalysed by L-2,4-diaminobutyrate decarboxylase: B1209_13540.
  L-Threonine <=> Glycine. L-Threonine <=> Glycine + Acetaldehyde (R00751, EC 4.1.2.48). Catalysed by threonine aldolase: B1209_18190.
  Glycine <=> L-2-Amino-3-oxobutanoic acid. Acetyl-CoA + Glycine <=> CoA + L-2-Amino-3-oxobutanoic acid (R00371, EC 2.3.1.29). Catalysed by glycine C-acetyltransferase: B1209_00685.
  Aminoacetone => Methylglyoxal. Aminoacetone + H2O + Oxygen <=> Methylglyoxal + Ammonia + Hydrogen peroxide (R02529, EC 1.4.3.21). Catalysed by primary-amine oxidase: tynA (B1209_14680).
  Glycine <=> L-Allothreonine. L-Allothreonine <=> Glycine + Acetaldehyde (R06171, EC 4.1.2.48). Catalysed by threonine aldolase: B1209_18190.
  L-Allothreonine => L-2-Amino-3-oxobutanoic acid. L-Allothreonine + NADP+ <=> L-2-Amino-3-oxobutanoic acid + NADPH + H+ (R10851, EC 1.1.1.381). Catalysed by 3-hydroxy acid dehydrogenase / malonic semialdehyde reductase: B1209_12295.
  L-Threonine => 2-Oxobutanoate. L-Threonine <=> 2-Oxobutanoate + Ammonia (R00996, EC 4.3.1.19). Catalysed by threonine dehydratase: B1209_09780, B1209_09925, B1209_26170.
  L-Threonine => L-2-Amino-3-oxobutanoic acid. L-Threonine + NAD+ <=> L-2-Amino-3-oxobutanoic acid + NADH + H+ (R01465, EC 1.1.1.103). Catalysed by threonine 3-dehydrogenase: B1209_00690.
  L-Serine <=> D-Serine (R00589, EC 5.1.1.10). Catalysed by amino-acid racemase: B1209_04640.
  D-Serine <=> Pyruvate. D-Serine <=> Pyruvate + Ammonia (R00221, EC 4.3.1.18). Catalysed by D-serine dehydratase: B1209_00085.
  L-Serine => L-Cysteine. L-Serine + Hydrogen sulfide <=> L-Cysteine + H2O (R00891, EC 4.2.1.22). Catalysed by cystathionine beta-synthase: B1209_03575.
  L-Serine => Phosphatidylserine. CDP-diacylglycerol + L-Serine <=> CMP + Phosphatidylserine (R01800, EC 2.7.8.8). Catalysed by CDP-diacylglycerol---serine O-phosphatidyltransferase: pssA (B1209_06025).
  L-Serine => L-Tryptophan. L-Serine + Indoleglycerol phosphate <=> L-Tryptophan + D-Glyceraldehyde 3-phosphate + H2O (R02722, EC 4.2.1.20). Catalysed by tryptophan synthase alpha chain: B1209_15710; tryptophan synthase beta chain: B1209_15705.
  D-Glycerate <=> Hydroxypyruvate. D-Glycerate + NAD+ <=> Hydroxypyruvate + NADH + H+ (R01388, EC 1.1.1.81). Catalysed by glyoxylate/hydroxypyruvate/2-ketogluconate reductase: B1209_00935; glyoxylate/hydroxypyruvate reductase: B1209_05785, B1209_16970.
  D-Glycerate <=> Hydroxypyruvate. D-Glycerate + NADP+ <=> Hydroxypyruvate + NADPH + H+ (R01392, EC 1.1.1.79, 1.1.1.81). Catalysed by glyoxylate/hydroxypyruvate/2-ketogluconate reductase: B1209_00935; glyoxylate/hydroxypyruvate reductase: B1209_05785, B1209_16970.
  D-Glycerate => 2-Phospho-D-glycerate. D-Glycerate + ATP <=> 2-Phospho-D-glycerate + ADP (R08572, EC 2.7.1.165). Catalysed by glycerate 2-kinase: B1209_02960, B1209_05000, B1209_08640.
  2-Phospho-D-glycerate <=> 3-Phospho-D-glycerate (R01518, EC 5.4.2.11, 5.4.2.12). Catalysed by 2,3-bisphosphoglycerate-dependent phosphoglycerate mutase: gpmA (B1209_18905); 2,3-bisphosphoglycerate-independent phosphoglycerate mutase: B1209_00710; 2,3-bisphosphoglycerate-dependent phosphoglycerate mutase: B1209_23205.

## Compounds on the reference map, across all species
CO2; Ammonia; Pyruvate; Glycine; Glyoxylate; L-Aspartate; L-Serine; L-Tryptophan; L-Cysteine; Tetrahydrofolate; 2-Oxobutanoate; Choline; 5,10-Methylenetetrahydrofolate; Hydroxypyruvate; L-Threonine; 3-Phospho-D-glycerate; Sarcosine; D-Glycerate; L-Homoserine; Creatine; 5-Aminolevulinate; L-Aspartate 4-semialdehyde; Methylglyoxal; Betaine aldehyde; Guanidinoacetate; 2-Phospho-D-glycerate; Betaine; D-Serine; 1,3-Diaminopropane; O-Phospho-L-serine; N,N-Dimethylglycine; O-Phospho-L-homoserine; [Protein]-S8-aminomethyldihydrolipoyllysine; Aminoacetone; Lipoylprotein; L-Cystathionine; Phosphatidylserine; Dihydrolipoylprotein; 4-Phospho-L-aspartate; (R)-1-Aminopropan-2-ol; 3-Phosphonooxypyruvate; L-2,4-Diaminobutanoate; L-2-Amino-3-oxobutanoic acid; L-Allothreonine; Ectoine; N(gamma)-Acetyldiaminobutyrate; 5-Hydroxyectoine; N(alpha)-Acetyl-L-2,4-diaminobutyrate

## Modules complete in this genome
  Serine biosynthesis, glycerate-3P => serine (M00020)
  Cysteine biosynthesis, homocysteine + serine => cysteine (M00338)
  Threonine biosynthesis, aspartate => homoserine => threonine (M00018)
  Betaine biosynthesis, choline => betaine (M00555)
  Glycine cleavage system (M00621)

## Related pathways
  Glycolysis / Gluconeogenesis; Citrate cycle (TCA cycle); Purine metabolism; Alanine, aspartate and glutamate metabolism; Cysteine and methionine metabolism; Valine, leucine and isoleucine biosynthesis; Lysine biosynthesis; Arginine and proline metabolism; Cyanoamino acid metabolism; D-Amino acid metabolism; Glycerophospholipid metabolism; Sphingolipid metabolism; Pyruvate metabolism; Glyoxylate and dicarboxylate metabolism; Propanoate metabolism; Methane metabolism; Porphyrin metabolism; Sulfur metabolism
